Organism: Saccharum spontaneum
Source: MapMan bin assignment (PLAZA 5.0)

Genes assigned to this bin (2):
- Sspon.07G0000280-2C
- Sspon.07G0000280-1A

MapMan bin: Protein homeostasis > ubiquitin-proteasome system > ubiquitin-fold protein conjugation > Cullin-based ubiquitylation complexes > CUL4-DDB1 E3 ubiquitin ligase complexes > core adapter component DDB1
Identifier: 19.2.2.8.3.2
Parent bin: Protein homeostasis > ubiquitin-proteasome system > ubiquitin-fold protein conjugation > Cullin-based ubiquitylation complexes > CUL4-DDB1 E3 ubiquitin ligase complexes
